EMBL GEMs Legionella saoudiensis LH SWC: Cofactor and Prosthetic Group Biosynthesis
Organism: Legionella saoudiensis LH SWC
114 reactions and 96 genes.
The model file names no subsystems; reactions are grouped by the subsystem or pathway that their identifiers have in BiGG, VMH, KEGG or MetaCyc, so a group may be only a fragment of its pathway.

- Chorismate + L-Glutamine => 4-amino-4-deoxychorismate + L-Glutamate in the cytosol. 4-amino-4-deoxychorismate synthase (EC 2.6.1.85), encoded by WP_058535632.1 and WP_058535889.1.
- 4-amino-4-deoxychorismate => 4-Aminobenzoate + H+ + Pyruvate in the cytosol. 4-aminobenzoate synthase (EC 4.1.3.38), encoded by WP_058535293.1.
- 4-Aminobenzoate + 6-hydroxymethyl-dihydropterin pyrophosphate => Dihydropteroate + Diphosphate in the cytosol. Dihydropteroate synthase (EC 2.5.1.15), encoded by WP_058534448.1.
- ATP + Dihydropteroate + L-Glutamate => ADP + 7,8-Dihydrofolate + H+ + Phosphate in the cytosol. Dihydrofolate synthase (EC 6.3.2.17), no gene assigned.
- 7,8-Dihydrofolate + H+ + NADPH <=> NADP+ + 5,6,7,8-Tetrahydrofolate in the cytosol. Dihydrofolate reductase (EC 1.5.1.3), encoded by WP_058533991.1.
- Glyceraldehyde 3-phosphate + H+ + Pyruvate => CO2 + 1-deoxy-D-xylulose 5-phosphate in the cytosol. 1-deoxy-D-xylulose 5-phosphate synthase (EC 2.2.1.7), no gene assigned.
- 1-deoxy-D-xylulose 5-phosphate + NAD+ + O-Phospho-4-hydroxy-L-threonine => CO2 + H+ + 2 H2O + NADH + Pyridoxine 5'-phosphate + Phosphate in the cytosol. Pyridoxine 5'-phosphate synthase, encoded by WP_058533992.1 and WP_058535596.1.
- O2 + Pyridoxine 5'-phosphate => Hydrogen peroxide + Pyridoxal 5'-phosphate in the cytosol. Pyridoxine 5'-phosphate oxidase (EC 1.4.3.5), encoded by WP_058478612.1 or WP_058533376.1 or WP_058534623.1.
- D-Alanine + Pyridoxal 5'-phosphate => Pyridoxamine 5'-phosphate + Pyruvate in the cytosol. D-alanine transaminase, encoded by WP_058534577.1.
- H2O + O2 + Pyridoxamine 5'-phosphate => Hydrogen peroxide + Ammonium + Pyridoxal 5'-phosphate in the cytosol. Pyridoxamine 5'-phosphate oxidase (EC 1.4.3.5), encoded by WP_058478612.1 or WP_058533376.1 or WP_058534623.1.
- L-Alanine + Pyridoxal 5'-phosphate => Pyridoxamine 5'-phosphate + Pyruvate in the cytosol. Alanine transaminase, encoded by WP_058534577.1.
- ATP + L-Cysteine + L-Glutamate => ADP + Gamma-L-Glutamyl-L-cysteine + H+ + Phosphate in the cytosol. Gamma-glutamylcysteine synthetase (EC 6.3.2.2), no gene assigned.
- ATP + Gamma-L-Glutamyl-L-cysteine + Glycine => ADP + Reduced glutathione + H+ + Phosphate in the cytosol. Glutathione synthetase (EC 6.3.2.3), encoded by WP_058534779.1.
- Formaldehyde + Reduced glutathione <=> Hydroxymethylglutathione in the cytosol. Formaldehyde glutathione ligase (spontaneous) (EC 4.4.1.22), spontaneous (no gene).
- Hydroxymethylglutathione + NAD+ <=> S-Formylglutathione + H+ + NADH in the cytosol. Formaldehyde dehydrogenase (EC 1.1.1, 1.1.1.284), encoded by WP_058534281.1.
- S-Formylglutathione + H2O => Formate + Reduced glutathione + H+ in the cytosol. S-Formylglutathione hydralase (EC 3.1.2.12), encoded by WP_058534282.1.
- Oxidized glutathione + H+ + NADPH <=> 2 Reduced glutathione + NADP+ in the cytosol. Glutathione oxidoreductase (EC 1.8.1.7), encoded by WP_058535935.1.
- ATP + L-Glutamate + TRNA (Glu) => AMP + L-Glutamyl-tRNA(Glu) + Diphosphate in the cytosol. Glutamyl-tRNA synthetase (EC 6.1.1.24), encoded by WP_058535549.1.
- L-Glutamyl-tRNA(Glu) + H+ + NADPH => L-Glutamate 1-semialdehyde + NADP+ + TRNA (Glu) in the cytosol. Glutamyl-tRNA reductase (EC 1.2.1.70), encoded by WP_058533663.1.
- L-Glutamate 1-semialdehyde <=> 5-Amino-4-oxopentanoate in the cytosol. Glutamate-1-semialdehyde aminotransferase (EC 5.4.3.8), encoded by WP_058535030.1.
- 2 5-Amino-4-oxopentanoate => H+ + 2 H2O + Porphobilinogen in the cytosol. Porphobilinogen synthase (EC 4.2.1.24), encoded by WP_058534815.1.
- H2O + 4 Porphobilinogen => Hydroxymethylbilane + 4 Ammonium in the cytosol. Hydroxymethylbilane synthase (EC 4.3.1.8), encoded by WP_058533285.1.
- Hydroxymethylbilane => H2O + Uroporphyrinogen III in the cytosol. Uroporphyrinogen-III synthase (EC 4.2.1.75), encoded by WP_058533284.1.
- 4 H+ + Uroporphyrinogen III => 4 CO2 + Coproporphyrinogen III in the cytosol. Uroporphyrinogen decarboxylase (uroporphyrinogen III) (EC 4.1.1.37), encoded by WP_058535769.1.
- Coproporphyrinogen III + 2 H+ + O2 => 2 CO2 + 2 H2O + Protoporphyrinogen IX in the cytosol. Coproporphyrinogen oxidase (O2 required) (EC 1.3.3.3), encoded by WP_058535459.1.
- 1.5 O2 + Protoporphyrinogen IX => 3 H2O + Protoporphyrin in the cytosol. Protoporphyrinogen oxidase (aerobic) (EC 1.3.3.4), encoded by WP_058533560.1 or WP_058535028.1.
- Fe2+ + Protoporphyrin => 2 H+ + Protoheme in the cytosol. Ferrochelatase (EC 4.99.1.1), encoded by WP_058533107.1.
- Farnesyl diphosphate + H2O + Protoheme => Heme O + Diphosphate in the cytosol. Heme O synthase (EC 2.5.1.-), encoded by WP_058533096.1.
- 2 S-Adenosyl-L-methionine + Coproporphyrinogen III => 2 CO2 + 2 5'-Deoxyadenosine + 2 L-Methionine + Protoporphyrinogen IX in the cytosol. Oxygen Independent coproporphyrinogen-III oxidase (EC 1.3.99.22), encoded by WP_058533660.1.
- 5'-Deoxyadenosine + H2O => 5'-deoxyribose + Adenine in the cytosol. 5'-deoxyadenosine nuclosidase, no gene assigned.
- L-Glutamate + 2-Oxo-3-hydroxy-4-phosphobutanoate <=> 2-Oxoglutarate + O-Phospho-4-hydroxy-L-threonine in the cytosol. O-Phospho-4-hydroxy-L-threonine:2-oxoglutarate aminotransferase (EC 2.6.1.52), encoded by WP_058535278.1.
- H2O + O-Phospho-4-hydroxy-L-threonine => 4-Hydroxy-L-threonine + Phosphate in the cytosol. 4-Hydroxy-L-threonine synthase (EC 4.2.3.1), encoded by WP_058534640.1.
- 4-Hydroxy-L-threonine + ATP => ADP + H+ + O-Phospho-4-hydroxy-L-threonine in the cytosol. 4-Hydroxy-L-threonine kinase (EC 2.7.1), encoded by WP_058534641.1.
- 2-Demethylmenaquinol 8 + S-Adenosyl-L-methionine => S-Adenosyl-L-homocysteine + H+ + Menaquinol 8 in the cytosol. S-adenosylmethione:2-demthylmenaquinole methyltransferase (menaquinone 8) (EC 2.1.1.163), encoded by WP_058534114.1.
- L-Aspartate + H+ => Beta-Alanine + CO2 in the cytosol. Aspartate 1-decarboxylase (EC 4.1.1.15), encoded by WP_058534135.1.
- Beta-Alanine + ATP + (R)-Pantoate => AMP + H+ + (R)-Pantothenate + Diphosphate in the cytosol. Pantothenate synthase (EC 6.3.2.1), encoded by WP_058533355.1.
- ATP + (R)-Pantothenate => D-4'-Phosphopantothenate + ADP + H+ in the cytosol. Pantothenate kinase (EC 2.7.1.33), encoded by WP_058534601.1.
- D-4'-Phosphopantothenate + CTP + L-Cysteine => N-((R)-4-Phosphopantothenoyl)-L-cysteine + CMP + H+ + Diphosphate in the cytosol. Phosphopantothenate-cysteine ligase (EC 6.3.2.5), encoded by WP_058533426.1.
- N-((R)-4-Phosphopantothenoyl)-L-cysteine + H+ => CO2 + Pantetheine 4'-phosphate in the cytosol. Phosphopantothenoylcysteine decarboxylase (EC 4.1.1.36), encoded by WP_058533426.1.
- ATP + H+ + Pantetheine 4'-phosphate => Dephospho-CoA + Diphosphate in the cytosol. Pantetheine-phosphate adenylyltransferase (EC 2.7.7.3), encoded by WP_058533384.1.
- ATP + Dephospho-CoA => ADP + CoA + H+ in the cytosol. Dephospho-CoA kinase (EC 2.7.1.24), encoded by WP_058478654.1 or WP_058535062.1.
- L-Aspartate + Ubiquinone-8 => H+ + Iminoaspartate + Ubiquinol-8 in the cytosol. L-aspartate oxidase, encoded by WP_058535658.1.
- Dihydroxyacetone phosphate + Iminoaspartate => 2 H2O + Phosphate + Quinolinate in the cytosol. Quinolinate synthase (EC 2.5.1.72), encoded by WP_058535659.1.
- 2 H+ + 5-Phospho-alpha-D-ribose 1-diphosphate + Quinolinate => CO2 + Nicotinate D-ribonucleotide + Diphosphate in the cytosol. Nicotinate-nucleotide diphosphorylase (carboxylating) (EC 2.4.2.19), encoded by WP_058535654.1.
- L-Aspartate + Fumarate => H+ + Iminoaspartate + Succinate in the cytosol. L-aspartate oxidase (EC 1.5.99), encoded by WP_058535658.1.
- L-Aspartate + O2 => H+ + Hydrogen peroxide + Iminoaspartate in the cytosol. L-aspartate oxidase (EC 1.4.3.16), encoded by WP_058535658.1.
- L-Cysteine + Dethiobiotin => L-Alanine + Biotin + 2 H+ in the cytosol. Biotin synthase (ala-L producing), encoded by WP_058535065.1.
- Dethiobiotin + 2 Sulfur <=> Biotin + Hydrogen sulfide in the cytosol. Biotin synthase (EC 2.8.1.6), no gene assigned.
- S-Adenosyl-L-methionine + Dethiobiotin + Sulfur => Biotin + 5'-Deoxyadenosine + H+ + L-Methionine in the cytosol. Biotin synthase (EC 2.8.1.6), encoded by WP_058535065.1.
- D-Ribulose 5-phosphate => 3,4-dihydroxy-2-butanone 4-phosphate + Formate + H+ in the cytosol. 3,4-Dihydroxy-2-butanone-4-phosphate synthase (EC 4.1.99.12), encoded by WP_058533492.1 or WP_058534767.1 or WP_058535849.1.
- 4-(1-D-Ribitylamino)-5-aminouracil + 3,4-dihydroxy-2-butanone 4-phosphate => 6,7-Dimethyl-8-(1-D-ribityl)lumazine + 2 H2O + Phosphate in the cytosol. Riboflavin synthase (EC 2.5.1.78), encoded by WP_058534400.1 or (WP_058534400.1 and WP_058535200.1).
- 2 6,7-Dimethyl-8-(1-D-ribityl)lumazine => 4-(1-D-Ribitylamino)-5-aminouracil + Riboflavin in the cytosol. Riboflavin synthase (EC 2.5.1.9), encoded by WP_058534400.1 or WP_058535200.1 or (WP_058534400.1 and WP_058535200.1).
- ATP + Riboflavin => ADP + FMN + H+ in the cytosol. Riboflavin kinase (EC 2.7.1.26), encoded by WP_058535606.1.
- ATP + FMN + H+ => FAD + Diphosphate in the cytosol. FMN adenylyltransferase (EC 2.7.7.2), encoded by WP_058535606.1.
- 2,3-dihydroxybenzoylserine + H2O => 2,3-Dihydroxybenzoate + L-Serine in the cytosol. 2,3-dihydroxybenzoylserine hydrolase, no gene assigned.
- 2,3-Dihydroxybenzoate + ATP => (2,3-Dihydroxybenzoyl)adenylate + Diphosphate in the cytosol. 2,3-dihydroxybenzoate adenylate synthase (EC 2.7.7.58), no gene assigned.
- 3 (2,3-Dihydroxybenzoyl)adenylate + 3 L-seryl-AMP => 6 AMP + Enterochelin + 9 H+ in the cytosol. Enterochelin synthase, no gene assigned.
- ATP + H+ + L-Serine <=> Diphosphate + L-seryl-AMP in the cytosol. (L-seryl)adenylate synthase, encoded by WP_058533816.1 or WP_058535540.1 or WP_078061425.1.
- 2,3-dihydroxybenzoylserine + H2O => 2,3-Dihydroxybenzoate + H+ + L-Serine in the cytosol. 2 3 dihydroxybenzoylserine hydrolase, no gene assigned.
- H+ + O-Succinylbenzoyl-CoA => 1,4-dihydroxy-2-napthoyl-CoA + H2O in the cytosol. 1,4-dihydroxy-2-napthoyl-CoA synthase, no gene assigned.
- 1,4-dihydroxy-2-napthoyl-CoA + H2O => CoA + 1,4-Dihydroxy-2-naphthoate + H+ in the cytosol. 1,4-dihydroxy-2-napthoyl-CoA thioesterase, encoded by WP_058534994.1.
- 1,4-Dihydroxy-2-naphthoate + All-trans-Octaprenyl diphosphate => 2-Demethylmenaquinone 8 + CO2 + H+ + Diphosphate in the cytosol. 1,4-dihydroxy-2-naphthoate octaprenyltransferase, no gene assigned.
- 2-Demethylmenaquinone 8 + S-Adenosyl-L-methionine => S-Adenosyl-L-homocysteine + H+ + Menaquinone 8 in the cytosol. S-adenosylmethione:2-demethylmenaquinone methyltransferase, encoded by WP_058534114.1.
- L-Aspartate + Menaquinone 8 => H+ + Iminoaspartate + Menaquinol 8 in the cytosol. L-aspartate oxidase, encoded by WP_058535658.1.
- D-Erythrose 4-phosphate + H2O + NAD+ <=> 4-Phospho-D-erythronate + 2 H+ + NADH in the cytosol. Erythrose 4-phosphate dehydrogenase (EC 1.2.1.72), no gene assigned.
- 4-Phospho-D-erythronate + NAD+ <=> H+ + NADH + 2-Oxo-3-hydroxy-4-phosphobutanoate in the cytosol. Erythronate 4-phosphate (4per) dehydrogenase (EC 1.1.1.290), encoded by WP_058534608.1.
- FAD + H+ + NADH => FADH2 + NAD+ in the cytosol. FAD reductase (EC 1.5.1.45), encoded by WP_058534140.1.
- FADH2 + 2 Fe3+ => FAD + 2 Fe2+ + 2 H+ in the cytosol. Fe(III) reduction, encoded by WP_058534140.1.
- FADH2 + 2 Fe2+ + 2 IscS with bound sulfur + IscU with bound [2Fe-2S] cluster => FAD + 6 H+ + 2 IscS sulfur acceptor protein + IscU with two bound [2Fe-2S] clusters in the cytosol. ISC [2Fe-2S] Synthesis II, no gene assigned.
- L-Cysteine + IscS sulfur acceptor protein => L-Alanine + IscS with bound sulfur in the cytosol. ISC Cysteine desulfuration, encoded by WP_078061546.1.
- [2Fe-1S] desulfurated iron-sulfur cluster + IscS with bound sulfur + IscU scaffold protein => 4 H+ + IscS sulfur acceptor protein + IscU with bound [2Fe-2S] cluster in the cytosol. ISC [2Fe-2S] regeneration, encoded by (WP_058533420.1 and WP_078061546.1) or (WP_058535885.1 and WP_078061546.1).
- 4 H+ + IscU with bound [2Fe-2S] cluster => [2Fe-2S] iron-sulfur cluster + IscU scaffold protein in the cytosol. ISC [2Fe-2S] Transfer, encoded by (WP_058533420.1 and WP_058534933.1) or (WP_058534933.1 and WP_058535885.1).
- [2Fe-2S] iron-sulfur cluster + S-Adenosyl-L-methionine + Dethiobiotin => [2Fe-1S] desulfurated iron-sulfur cluster + Biotin + 5'-Deoxyadenosine + H+ + L-Methionine in the cytosol. Biotin synthase, encoded by WP_058535065.1.
- FADH2 + 2 H+ + IscU with two bound [2Fe-2S] clusters => FAD + IscU with bound [4Fe-4S] cluster in the cytosol. ISC [4Fe-4S] Reduction, encoded by WP_058533420.1 or WP_058535885.1.
- 4 H+ + IscU with bound [4Fe-4S] cluster => [4Fe-4S] iron-sulfur cluster + IscU scaffold protein in the cytosol. ISC [4Fe-4S] Transfer, encoded by (WP_058533420.1 and WP_058534933.1) or (WP_058534933.1 and WP_058535885.1).
- [4Fe-4S] iron-sulfur cluster + 2 S-Adenosyl-L-methionine + H+ + NAD+ + Octanoate (protein bound) => [2Fe-2S] iron-sulfur cluster + 2 5'-Deoxyadenosine + 2 Fe2+ + Lipoate (protein bound) + 2 L-Methionine + NADH in the cytosol. Lipoate synthase, encoded by WP_058534712.1.
- ATP + GDP => AMP + H+ + Guanosine 3',5'-bis(diphosphate) in the cytosol. GDP diphosphokinase (EC 2.7.6.5), encoded by WP_058535054.1 or WP_058535684.1.
- H2O + Guanosine 3',5'-bis(diphosphate) => GDP + Diphosphate in the cytosol. Guanosine-3',5'-bis(diphosphate) 3'-diphosphatase (EC 3.1.7.2), encoded by WP_058535684.1.
- Reduced glutathione + H2O => Cys-Gly + L-Glutamate in the periplasm. Glutathione hydralase (periplasmic) (EC 3.4.19, 3.4.19.13), encoded by WP_078061458.1.
- GTP + H2O => 2-Amino-4-hydroxy-6-(erythro-1,2,3-trihydroxypropyl)dihydropteridine triphosphate + Formate + H+ in the cytosol. GTP cyclohydrolase I (EC 3.5.4.16), encoded by WP_058534470.1 or WP_078061539.1.
- 2-Amino-4-hydroxy-6-(erythro-1,2,3-trihydroxypropyl)dihydropteridine triphosphate + H2O => Dihydroneopterin monophosphate + H+ + Diphosphate in the cytosol. Dihydroneopterin triphosphate pyrophosphatase (EC 3.6.1.67), encoded by WP_058478593.1 or WP_058534077.1 or WP_058535700.1 or WP_058535891.1 or WP_078061530.1.
- Dihydroneopterin monophosphate + H2O => Dihydroneopterin + Phosphate in the cytosol. Dihydroneopterin monophosphate dephosphorylase (EC 3.6.1.-), encoded by WP_058478593.1 or WP_058534077.1 or WP_058535700.1 or WP_078061530.1.
- Dihydroneopterin <=> 6-hydroxymethyl dihydropterin + Glycolaldehyde in the cytosol. Dihydroneopterin aldolase reversible (EC 4.1.2.25), encoded by WP_058535770.1.
- 6-hydroxymethyl dihydropterin + ATP => 6-hydroxymethyl-dihydropterin pyrophosphate + AMP + H+ in the cytosol. 6-hydroxymethyl-dihydropterin pyrophosphokinase (EC 2.7.6.3), encoded by WP_058535023.1.
- GTP + 3 H2O => 2,5-Diamino-6-(ribosylamino)-4-(3H)-pyrimidinone 5'-phosphate + Formate + 2 H+ + Diphosphate in the cytosol. GTP cyclohydrolase II (25drapp) (EC 3.5.4.25), encoded by WP_058534767.1.
- 2,5-Diamino-6-(ribosylamino)-4-(3H)-pyrimidinone 5'-phosphate + H+ + H2O => 5-Amino-6-(5'-phosphoribosylamino)uracil + Ammonium in the cytosol. Diaminohydroxyphosphoribosylaminopryrimidine deaminase (25drapp) (EC 3.5.4.26), encoded by WP_058534766.1.
- 5-Amino-6-(5'-phosphoribosylamino)uracil + H+ + NADPH => 5-Amino-6-(5'-phosphoribitylamino)uracil + NADP+ in the cytosol. 5-amino-6-(5-phosphoribosylamino)uracil reductase (EC 1.1.1.193), encoded by WP_058534766.1.
- 5-Amino-6-(5'-phosphoribitylamino)uracil + H2O => 4-(1-D-Ribitylamino)-5-aminouracil + Phosphate in the cytosol. Pyrimidine phosphatase (EC 3.1.3.-), no gene assigned.
- ATP + GTP => AMP + Guanosine 3'-diphosphate 5'-triphosphate + H+ in the cytosol. GTP diphosphokinase (EC 2.7.6.5), encoded by WP_058535054.1.
- Guanosine 3'-diphosphate 5'-triphosphate + H2O => GTP + Diphosphate in the cytosol. Guanosine 3'-diphosphate 5'-triphosphate 3'-diphosphatase (EC 3.1.7.2), encoded by WP_058535684.1.
- 4-Methyl-5-(2-hydroxyethyl)-thiazole + ATP => 4-Methyl-5-(2-phosphoethyl)-thiazole + ADP + H+ in the cytosol. Hydroxyethylthiazole kinase (EC 2.7.1.50), encoded by WP_058535640.1.
- 2-Methyl-4-amino-5-hydroxymethylpyrimidine diphosphate + 4-Methyl-5-(2-phosphoethyl)-thiazole + H+ => Diphosphate + Thiamin monophosphate in the cytosol. Thiamine-phosphate diphosphorylase (EC 2.5.1.3), encoded by WP_058534728.1 or WP_058535641.1.
- ATP + Thiamin monophosphate => ADP + Thiamine diphosphate in the cytosol. Thiamine-phosphate kinase (EC 2.7.4.16), encoded by WP_058535863.1.
- 4-Amino-5-hydroxymethyl-2-methylpyrimidine + ATP => 4-Amino-2-methyl-5-phosphomethylpyrimidine + ADP + H+ in the cytosol. Hydroxymethylpyrimidine kinase (ATP) (EC 2.7.1.49), encoded by WP_058535074.1 or WP_058535641.1.
- 4-Amino-2-methyl-5-phosphomethylpyrimidine + ATP => 2-Methyl-4-amino-5-hydroxymethylpyrimidine diphosphate + ADP in the cytosol. Phosphomethylpyrimidine kinase (EC 2.7.4.7), encoded by WP_058535074.1 or WP_058535641.1.
- Isopentenyl diphosphate <=> Dimethylallyl diphosphate in the cytosol. Isopentenyl-diphosphate D-isomerase (EC 5.3.3.2), encoded by WP_058534399.1.
- Dimethylallyl diphosphate + Isopentenyl diphosphate => Geranyl diphosphate + Diphosphate in the cytosol. Dimethylallyltranstransferase (EC 2.5.1.1), encoded by WP_058533570.1.
- Geranyl diphosphate + Isopentenyl diphosphate => Farnesyl diphosphate + Diphosphate in the cytosol. Geranyltranstransferase (EC 2.5.1.10), encoded by WP_058533570.1.
- Farnesyl diphosphate + 5 Isopentenyl diphosphate => All-trans-Octaprenyl diphosphate + 5 Diphosphate in the cytosol. Octaprenyl pyrophosphate synthase (EC 2.5.1.90), encoded by WP_058533220.1.
- 4-Hydroxybenzoate + All-trans-Octaprenyl diphosphate => 3-Octaprenyl-4-hydroxybenzoate + Diphosphate in the cytosol. Hydroxybenzoate octaprenyltransferase (EC 2.5.1.39), encoded by WP_078061562.1.
- 3-Octaprenyl-4-hydroxybenzoate + H+ => 2-Octaprenylphenol + CO2 in the cytosol. Octaprenyl-hydroxybenzoate decarboxylase (EC 4.1.1.98), encoded by WP_058534141.1 or WP_058535201.1 or (WP_058534141.1 and WP_058535201.1).
- 2-Octaprenylphenol + 0.5 O2 => 2-Octaprenyl-6-hydroxyphenol in the cytosol. 2-Octaprenylphenol hydroxylase, encoded by WP_058534116.1.
- Farnesyl diphosphate + 8 Isopentenyl diphosphate => 8 Diphosphate + Undecaprenyl diphosphate in the cytosol. Undecaprenyl diphosphate synthase (EC 2.5.1, 2.5.1.31, 2.5.1.), encoded by WP_058533207.1.
- H+ + Octanoyl-ACP (n-C8:0ACP) => Acyl carrier protein + Octanoate (protein bound) in the cytosol. Lipoyl(octanoyl) transferase, encoded by WP_058535041.1.
- 3-Methyl-2-oxobutanoate + H2O + 5,10-Methylenetetrahydrofolate => 2-Dehydropantoate + 5,6,7,8-Tetrahydrofolate in the cytosol. 3-methyl-2-oxobutanoate hydroxymethyltransferase (EC 2.1.2.11), encoded by WP_058533356.1.
- 2-Dehydropantoate + H+ + NADPH => NADP+ + (R)-Pantoate in the cytosol. 2-dehydropantoate 2-reductase (EC 1.1.1.169), no gene assigned.
- H2O + NAD+ => AMP + 2 H+ + NMN in the cytosol. NAD diphosphatase (EC 3.6.1.9), encoded by WP_058535579.1.
- ATP + H+ + NMN => NAD+ + Diphosphate in the cytosol. Nicotinamide-nucleotide adenylyltransferase (EC 2.7.7.18), encoded by WP_058534899.1.
- ATP + NAD+ => ADP + H+ + NADP+ in the cytosol. NAD kinase (EC 2.7.1.23), encoded by WP_058534407.1.
- H2O + NAD+ => ADPribose + H+ + Nicotinamide in the cytosol. NAD nucleosidase (EC 3.5.1.-), no gene assigned.
- H2O + Nicotinamide => Nicotinate + Ammonium in the cytosol. Nicotinamidase (EC 3.5.1.19), encoded by WP_058533628.1 or WP_058535139.1.
- ATP + H2O + Nicotinate + 5-Phospho-alpha-D-ribose 1-diphosphate => ADP + Nicotinate D-ribonucleotide + Phosphate + Diphosphate in the cytosol. Nicotinic acid mononucleotide pyrophosphorylase (EC 6.3.4.21), encoded by WP_058533629.1.
- ATP + Deamino-NAD+ + Ammonium => AMP + H+ + NAD+ + Diphosphate in the cytosol. NAD synthase (nh3) (EC 6.3.1.5), encoded by WP_058535865.1.
- ATP + N Ribosylnicotinamide C11H15N2O5 => ADP + H+ + NMN in the cytosol. Ribosylnicotinamide kinase (EC 2.7.1.22), encoded by WP_058535190.1.